Organism: Xenopus tropicalis

Inferred computationally, by protein orthology, from the curated human pathway; names of forms and residue numbers follow that pathway's proteins.

Steps (the source gives no order):

Step 1. Salvage - Sepiapterin is reduced to q-BH2
Inputs: sepiapterin + H+ + NADPH
Outputs: q-BH2 + NADP+
Location: cytosol
Catalysed by: p-SPR dimer, sepiapterin reductase (NADP+) activity (EC 1.1.1.153)
Where:
  sepiapterin = L-sepiapterin
  q-BH2 = L-erythro-7,8-dihydrobiopterin
  p-SPR dimer = complex of 2 p-S213-SPR
  p-S213-SPR: with O-phospho-L-serine at 213
References, PMID: 18511317

Step 2. CYGB dioxygenates NO
Inputs: NO + O2 + CYGB(Fe2+) dimer
Outputs: CYBG(Fe3+) dimer + NO3-
Location: cytosol
Catalysed by: CYGB(Fe2+) dimer, nitric oxide dioxygenase activity, heme protein as donor (active unit: CYGB)
Activated by: AscH- | CYB5B [endoplasmic reticulum membrane]
Where:
  NO = nitric oxide
  CYGB(Fe2+) dimer = complex of 2 CYGB:ferroheme
  CYGB:ferroheme = complex of ferroheme, CYGB
  ferroheme = ferroheme b(2-)
  CYBG(Fe3+) dimer = complex of 2 CYGB:ferriheme
  CYGB:ferriheme = complex of ferriheme, CYGB
  ferriheme = ferriheme b(1-)
  NO3- = nitrate
  AscH- = L-ascorbate
References, PMID: 14530264, 19147491, 15598505, 18446211, 11893755, 28671819, 20511233, 23710929
Follows, from another pathway: CYGB binds O2

Step 3. DDAH1 hydrolyses ADMA to DMA and L-Cit
Inputs: ADMA + H2O
Outputs: DMA + L-Citrulline
Location: cytosol
Catalysed by: DDAH1, dimethylargininase activity (EC 3.5.3.18)
Where:
  ADMA = N(omega),N(omega)-dimethyl-L-argininium(1+)
  DMA = dimethylaminium
  L-Citrulline = L-citrulline zwitterion
References, PMID: 21898353, 37296100, 19663506, 18171027

Participating genes (4): cyb5b, cygb, ddah1, spr

Pathway: eNOS activation
Reactome R-XTR-203615; GO: nitric oxide metabolic process (GO:0046209)

Parent pathway: Metabolism of nitric oxide: NOS3 activation and regulation

References, PMID: 11208594, 10551886, 16722822, 12482742